Purine metabolism - Neobacillus novalis
KEGG pathway nnv00230
Organism: Neobacillus novalis (Prokaryotes > Bacteria > Bacilli > Neobacillus)
Derived from the reference map by orthology, which does not show that the pathway is active here.
Class: Metabolism > Nucleotide metabolism

[De novo purine biosynthesis, PRPP + glutamine => IMP (module M00048, complete in this genome)]
Step 1: 5-Phospho-alpha-D-ribose 1-diphosphate + L-Glutamine => 5-Phosphoribosylamine. 5-Phosphoribosylamine + Diphosphate + L-Glutamate <=> L-Glutamine + 5-Phospho-alpha-D-ribose 1-diphosphate + H2O (R01072, EC 2.4.2.14). Catalysed by amidophosphoribosyltransferase: purF (QNH39_02330).
Step 2: 5-Phosphoribosylamine => 5'-Phosphoribosylglycinamide. ATP + 5-Phosphoribosylamine + Glycine <=> ADP + Orthophosphate + 5'-Phosphoribosylglycinamide (R04144, EC 6.3.4.13). Catalysed by phosphoribosylamine---glycine ligase: purD (QNH39_02350).
Step 3: 5'-Phosphoribosylglycinamide => 5'-Phosphoribosyl-N-formylglycinamide. 10-Formyltetrahydrofolate + 5'-Phosphoribosylglycinamide <=> Tetrahydrofolate + 5'-Phosphoribosyl-N-formylglycinamide (R04325, EC 2.1.2.2). Catalysed by phosphoribosylglycinamide formyltransferase 1: purN (QNH39_02340).
Step 4: 5'-Phosphoribosyl-N-formylglycinamide => 2-(Formamido)-N1-(5'-phosphoribosyl)acetamidine. ATP + 5'-Phosphoribosyl-N-formylglycinamide + L-Glutamine + H2O <=> ADP + Orthophosphate + 2-(Formamido)-N1-(5'-phosphoribosyl)acetamidine + L-Glutamate (R04463, EC 6.3.5.3). Catalysed by phosphoribosylformylglycinamidine synthase subunit PurS: purS (QNH39_02315); phosphoribosylformylglycinamidine synthase subunit PurQ / glutaminase: purQ (QNH39_02320); phosphoribosylformylglycinamidine synthase subunit PurL: purL (QNH39_02325).
Step 5: 2-(Formamido)-N1-(5'-phosphoribosyl)acetamidine => Aminoimidazole ribotide. ATP + 2-(Formamido)-N1-(5'-phosphoribosyl)acetamidine <=> ADP + Orthophosphate + Aminoimidazole ribotide (R04208, EC 6.3.3.1). Catalysed by phosphoribosylformylglycinamidine cyclo-ligase: purM (QNH39_02335).
Step 6: Aminoimidazole ribotide => 5-Carboxyamino-1-(5-phospho-D-ribosyl)imidazole. ATP + Aminoimidazole ribotide + HCO3- <=> ADP + Orthophosphate + 5-Carboxyamino-1-(5-phospho-D-ribosyl)imidazole (R07404, EC 6.3.4.18). Catalysed by 5-(carboxyamino)imidazole ribonucleotide synthase: purK (QNH39_02300).
Step 7: 5-Carboxyamino-1-(5-phospho-D-ribosyl)imidazole <=> 1-(5-Phospho-D-ribosyl)-5-amino-4-imidazolecarboxylate (R07405, EC 5.4.99.18). Catalysed by 5-(carboxyamino)imidazole ribonucleotide mutase: purE (QNH39_02295).
Step 8: 1-(5-Phospho-D-ribosyl)-5-amino-4-imidazolecarboxylate <=> 1-(5'-Phosphoribosyl)-5-amino-4-(N-succinocarboxamide)-imidazole. ATP + 1-(5-Phospho-D-ribosyl)-5-amino-4-imidazolecarboxylate + L-Aspartate <=> ADP + Orthophosphate + 1-(5'-Phosphoribosyl)-5-amino-4-(N-succinocarboxamide)-imidazole (R04591, EC 6.3.2.6). Catalysed by phosphoribosylaminoimidazole-succinocarboxamide synthase: QNH39_02310.
Step 9: 1-(5'-Phosphoribosyl)-5-amino-4-(N-succinocarboxamide)-imidazole <=> 1-(5'-Phosphoribosyl)-5-amino-4-imidazolecarboxamide. 1-(5'-Phosphoribosyl)-5-amino-4-(N-succinocarboxamide)-imidazole <=> Fumarate + 1-(5'-Phosphoribosyl)-5-amino-4-imidazolecarboxamide (R04559, EC 4.3.2.2). Catalysed by adenylosuccinate lyase: purB (QNH39_02305).
Step 10: 1-(5'-Phosphoribosyl)-5-amino-4-imidazolecarboxamide => 1-(5'-Phosphoribosyl)-5-formamido-4-imidazolecarboxamide. 10-Formyltetrahydrofolate + 1-(5'-Phosphoribosyl)-5-amino-4-imidazolecarboxamide <=> Tetrahydrofolate + 1-(5'-Phosphoribosyl)-5-formamido-4-imidazolecarboxamide (R04560, EC 2.1.2.3). Catalysed by phosphoribosylaminoimidazolecarboxamide formyltransferase / IMP cyclohydrolase: purH (QNH39_02345).
Step 11: 1-(5'-Phosphoribosyl)-5-formamido-4-imidazolecarboxamide <=> IMP. IMP + H2O <=> 1-(5'-Phosphoribosyl)-5-formamido-4-imidazolecarboxamide (R01127, EC 3.5.4.10). Catalysed by phosphoribosylaminoimidazolecarboxamide formyltransferase / IMP cyclohydrolase: purH.

[Guanine ribonucleotide biosynthesis, IMP => GDP,GTP (module M00050, complete in this genome)]
Step 1: IMP => Xanthosine 5'-phosphate. IMP + NAD+ + H2O <=> Xanthosine 5'-phosphate + NADH + H+ (R01130, EC 1.1.1.205). Catalysed by IMP dehydrogenase: guaB (QNH39_00075).
Step 2: Xanthosine 5'-phosphate => GMP. ATP + Xanthosine 5'-phosphate + Ammonia <=> AMP + Diphosphate + GMP (R01230, EC 6.3.5.2). Catalysed by GMP synthase (glutamine-hydrolysing): guaA (QNH39_02230). Alternatively: ATP + Xanthosine 5'-phosphate + L-Glutamine + H2O <=> AMP + Diphosphate + GMP + L-Glutamate (R01231, EC 6.3.5.2). Catalysed by GMP synthase (glutamine-hydrolysing): guaA.
Step 3: GMP <=> GDP. ATP + GMP <=> ADP + GDP (R00332, EC 2.7.4.8). Catalysed by guanylate kinase: gmk (QNH39_09390), QNH39_03580.
Step 4: GDP <=> GTP. ATP + GDP <=> ADP + GTP (R00330, EC 2.7.4.6). Catalysed by nucleoside-diphosphate kinase: ndk (QNH39_17505).

[Adenine ribonucleotide biosynthesis, IMP => ADP,ATP (module M00049, complete in this genome)]
Step 1: IMP => N6-(1,2-Dicarboxyethyl)-AMP. GTP + IMP + L-Aspartate <=> GDP + Orthophosphate + N6-(1,2-Dicarboxyethyl)-AMP (R01135, EC 6.3.4.4). Catalysed by adenylosuccinate synthase: QNH39_27865.
Step 2: N6-(1,2-Dicarboxyethyl)-AMP => AMP. N6-(1,2-Dicarboxyethyl)-AMP <=> Fumarate + AMP (R01083, EC 4.3.2.2). Catalysed by adenylosuccinate lyase: purB.
Step 3: AMP <=> ADP. ATP + AMP <=> 2 ADP (R00127, EC 2.7.4.3). Catalysed by adenylate kinase: QNH39_00805.
Step 4: ADP <=> ATP. ATP + NDP <=> ADP + Nucleoside triphosphate (R00331, EC 2.7.4.6). Catalysed by nucleoside-diphosphate kinase: ndk.

[Deoxyribonucleotide biosynthesis, ADP/GDP/CDP/UDP => dATP/dGTP/dCTP/dUTP (module M00053, complete in this genome)]
Step 1: ADP => dADP. dADP + Thioredoxin disulfide + H2O <=> Thioredoxin + ADP (R02017, EC 1.17.4.1). Catalysed by ribonucleoside-diphosphate reductase alpha chain: QNH39_24180; ribonucleoside-diphosphate reductase beta chain: QNH39_24185.
Step 2: dADP <=> dATP. ATP + dADP <=> ADP + dATP (R01137, EC 2.7.4.6). Catalysed by nucleoside-diphosphate kinase: ndk.
Step 3: New starting compound: GDP => dGDP. dGDP + Thioredoxin disulfide + H2O <=> GDP + Thioredoxin (R02019, EC 1.17.4.1). Catalysed by ribonucleoside-diphosphate reductase alpha chain: QNH39_24180; ribonucleoside-diphosphate reductase beta chain: QNH39_24185.
Step 4: dGDP <=> dGTP. ATP + dGDP <=> ADP + dGTP (R01857, EC 2.7.4.6). Catalysed by nucleoside-diphosphate kinase: ndk.
Step 5: New starting compound: CDP => dCDP. dCDP + Thioredoxin disulfide + H2O <=> Thioredoxin + CDP (R02024, EC 1.17.4.1). Catalysed by ribonucleoside-diphosphate reductase alpha chain: QNH39_24180; ribonucleoside-diphosphate reductase beta chain: QNH39_24185.
Step 6: dCDP => dCTP. ATP + dCDP <=> ADP + dCTP (R02326, EC 2.7.4.6). Catalysed by nucleoside-diphosphate kinase: ndk.
Step 7: New starting compound: UDP => dUDP. dUDP + Thioredoxin disulfide + H2O <=> Thioredoxin + UDP (R02018, EC 1.17.4.1). Catalysed by ribonucleoside-diphosphate reductase alpha chain: QNH39_24180; ribonucleoside-diphosphate reductase beta chain: QNH39_24185.
Step 8: dUDP => dUTP. ATP + dUDP <=> ADP + dUTP (R02331, EC 2.7.4.6). Catalysed by nucleoside-diphosphate kinase: ndk.

[Adenine ribonucleotide degradation, AMP => Urate (module M00958, partly present)]
Step 1: AMP => IMP. Reaction R00181. No gene is listed for this step.
Step 2: IMP => Inosine. IMP + H2O <=> Inosine + Orthophosphate (R01126, EC 3.1.3.5). Catalysed by 2',3'-cyclic-nucleotide 2'-phosphodiesterase / 3'-nucleotidase / 5'-nucleotidase: QNH39_22920, QNH39_24425.
Step 3: From the substrate of step 1: AMP => Adenosine. AMP + H2O <=> Adenosine + Orthophosphate (R00183, EC 3.1.3.5). Catalysed by 2',3'-cyclic-nucleotide 2'-phosphodiesterase / 3'-nucleotidase / 5'-nucleotidase: QNH39_22920, QNH39_24425.
Step 4: Adenosine => Inosine. Adenosine + H2O <=> Inosine + Ammonia (R01560, EC 3.5.4.4). Catalysed by adenosine deaminase: add (QNH39_03630); purine-nucleoside/S-methyl-5'-thioadenosine phosphorylase / adenosine deaminase: pgeF (QNH39_09270).
Step 5: Inosine <=> Hypoxanthine. Inosine + Orthophosphate <=> Hypoxanthine + alpha-D-Ribose 1-phosphate (R01863, EC 2.4.2.1). Catalysed by purine-nucleoside phosphorylase: QNH39_17850; purine-nucleoside phosphorylase: deoD (QNH39_16735), deoD (QNH39_04680); purine-nucleoside/S-methyl-5'-thioadenosine phosphorylase / adenosine deaminase: pgeF.
Step 6: Hypoxanthine => Xanthine. Hypoxanthine + NAD+ + H2O <=> Xanthine + NADH + H+ (R01768, EC 1.17.1.4). Catalysed by xanthine dehydrogenase molybdenum-binding subunit: QNH39_11055.
Step 7: Xanthine => Urate. Xanthine + NAD+ + H2O <=> Urate + NADH + H+ (R02103, EC 1.17.1.4). Catalysed by xanthine dehydrogenase molybdenum-binding subunit: QNH39_11055.

[Guanine ribonucleotide degradation, GMP => Urate (module M00959, partly present)]
Step 1: GMP => Guanosine. GMP + H2O <=> Guanosine + Orthophosphate (R01227, EC 3.1.3.5). Catalysed by 2',3'-cyclic-nucleotide 2'-phosphodiesterase / 3'-nucleotidase / 5'-nucleotidase: QNH39_22920, QNH39_24425.
Step 2: Guanosine <=> Guanine. Guanosine + Orthophosphate <=> Guanine + alpha-D-Ribose 1-phosphate (R02147, EC 2.4.2.1). Catalysed by purine-nucleoside phosphorylase: QNH39_17850; purine-nucleoside phosphorylase: deoD; purine-nucleoside/S-methyl-5'-thioadenosine phosphorylase / adenosine deaminase: pgeF.
Step 3: Guanine => Xanthine. Guanine + H2O <=> Xanthine + Ammonia (R01676, EC 3.5.4.3). Catalysed by guanine deaminase: QNH39_03245.
Step 4: Xanthine => Urate. Reaction R02103 (QNH39_11055), as in step 7 of module M00958.

[Further reactions]
  (S)-Allantoin <=> Allantoate. (S)-Allantoin + H2O <=> Allantoate (R02425, EC 3.5.2.5). Catalysed by allantoinase: QNH39_21450, allB (QNH39_21455).
  D-Ribose 5-phosphate => 5-Phospho-alpha-D-ribose 1-diphosphate. ATP + D-Ribose 5-phosphate <=> AMP + 5-Phospho-alpha-D-ribose 1-diphosphate (R01049, EC 2.7.6.1). Catalysed by ribose-phosphate pyrophosphokinase: QNH39_14385, QNH39_00300.
  1-(5'-Phosphoribosyl)-5-amino-4-imidazolecarboxamide <=> 5-Amino-4-imidazolecarboxyamide. 1-(5'-Phosphoribosyl)-5-amino-4-imidazolecarboxamide + Diphosphate <=> 5-Amino-4-imidazolecarboxyamide + 5-Phospho-alpha-D-ribose 1-diphosphate (R04378, EC 2.4.2.7). Catalysed by adenine phosphoribosyltransferase: QNH39_19630.
  Adenine => Hypoxanthine. Adenine + H2O <=> Hypoxanthine + Ammonia (R01244, EC 3.5.4.2). Catalysed by adenine deaminase: QNH39_02385.
  Hypoxanthine => IMP. IMP + Diphosphate <=> Hypoxanthine + 5-Phospho-alpha-D-ribose 1-diphosphate (R01132, EC 2.4.2.8). Catalysed by hypoxanthine phosphoribosyltransferase: hpt (QNH39_00395).
  Adenine <=> Deoxyadenosine. Deoxyadenosine + Orthophosphate <=> Adenine + 2-Deoxy-D-ribose 1-phosphate (R02557, EC 2.4.2.1). Catalysed by purine-nucleoside phosphorylase: QNH39_17850; purine-nucleoside phosphorylase: deoD.
  dAMP <=> dADP. ATP + dAMP <=> ADP + dADP (R01547, EC 2.7.4.3). Catalysed by adenylate kinase: QNH39_00805.
  dAMP <=> Deoxyadenosine. dAMP + H2O <=> Deoxyadenosine + Orthophosphate (R02088, EC 3.1.3.5). Catalysed by 2',3'-cyclic-nucleotide 2'-phosphodiesterase / 3'-nucleotidase / 5'-nucleotidase: QNH39_22920, QNH39_24425.
  Deoxyadenosine => Deoxyinosine. Deoxyadenosine + H2O <=> Deoxyinosine + Ammonia (R02556, EC 3.5.4.4). Catalysed by adenosine deaminase: add.
  Deoxyinosine <=> Hypoxanthine. Deoxyinosine + Orthophosphate <=> Hypoxanthine + 2-Deoxy-D-ribose 1-phosphate (R02748, EC 2.4.2.1). Catalysed by purine-nucleoside phosphorylase: QNH39_17850; purine-nucleoside phosphorylase: deoD.
  AMP <=> Adenine. AMP + Diphosphate <=> Adenine + 5-Phospho-alpha-D-ribose 1-diphosphate (R00190, EC 2.4.2.7). Catalysed by adenine phosphoribosyltransferase: QNH39_19630.
  Adenosine <=> Adenine. Adenosine + Orthophosphate <=> Adenine + alpha-D-Ribose 1-phosphate (R01561, EC 2.4.2.1). Catalysed by purine-nucleoside phosphorylase: QNH39_17850; purine-nucleoside phosphorylase: deoD; purine-nucleoside/S-methyl-5'-thioadenosine phosphorylase / adenosine deaminase: pgeF.
  Xanthine => Xanthosine 5'-phosphate. Xanthosine 5'-phosphate + Diphosphate <=> Xanthine + 5-Phospho-alpha-D-ribose 1-diphosphate (R02142, EC 2.4.2.22, 2.4.2.8). Catalysed by hypoxanthine phosphoribosyltransferase: hpt; xanthine phosphoribosyltransferase: QNH39_04330.
  Xanthosine 5'-phosphate => Xanthosine. Xanthosine 5'-phosphate + H2O <=> Xanthosine + Orthophosphate (R02719, EC 3.1.3.5). Catalysed by 2',3'-cyclic-nucleotide 2'-phosphodiesterase / 3'-nucleotidase / 5'-nucleotidase: QNH39_22920, QNH39_24425.
  Xanthosine <=> Xanthine. Xanthosine + Orthophosphate <=> Xanthine + alpha-D-Ribose 1-phosphate (R02297, EC 2.4.2.1). Catalysed by purine-nucleoside phosphorylase: QNH39_17850; purine-nucleoside phosphorylase: deoD.
  Allantoate => (S)-Ureidoglycine. Allantoate + H2O <=> (S)-Ureidoglycine + Ammonia + CO2 (R02423, EC 3.5.3.9). Catalysed by allantoate deiminase: allC (QNH39_21435), QNH39_03905.
  (S)-Ureidoglycine => (S)-Ureidoglycolate. (S)-Ureidoglycine + H2O <=> (S)-Ureidoglycolate + Ammonia (R05554, EC 3.5.3.26). Catalysed by (S)-ureidoglycine aminohydrolase: allE (QNH39_21430).
  Urea => HCO3- + Ammonia. Urea + 2 H2O <=> HCO3- + 2 Ammonia (R13420, EC 3.5.1.5). Catalysed by urease subunit alpha: ureC (QNH39_16205); urease subunit beta: QNH39_16210; urease subunit gamma: QNH39_16215.
  (S)-Ureidoglycolate => Oxalureate. (S)-Ureidoglycolate + NAD+ <=> Oxalureate + NADH + H+ (R02935, EC 1.1.1.350). Catalysed by ureidoglycolate dehydrogenase (NAD+): allD (QNH39_21420), allD (QNH39_21425).
  Carbamoyl phosphate => HCO3- + Ammonia. ATP + Ammonia + HCO3- <=> ADP + Carbamoyl phosphate + H2O (R00150, EC 2.7.2.2). Catalysed by carbamate kinase: arcC (QNH39_21400).
  (S)-Ureidoglycolate => Oxalureate. (S)-Ureidoglycolate + NADP+ <=> Oxalureate + NADPH + H+ (R02936, EC 1.1.1.154). Catalysed by ureidoglycolate dehydrogenase (NAD+): allD.
  GMP => IMP. IMP + Ammonia + NADP+ <=> GMP + NADPH + H+ (R01134, EC 1.7.1.7). Catalysed by GMP reductase: guaC (QNH39_15585).
  Guanine => GMP. GMP + Diphosphate <=> Guanine + 5-Phospho-alpha-D-ribose 1-diphosphate (R01229, EC 2.4.2.22, 2.4.2.8). Catalysed by hypoxanthine phosphoribosyltransferase: hpt; xanthine phosphoribosyltransferase: QNH39_04330.
  dGTP => dGMP. dGTP + H2O <=> dGMP + Diphosphate (R01855, EC 3.6.1.-). Catalysed by XTP/dITP diphosphohydrolase: QNH39_19990.
  dGMP <=> Deoxyguanosine. dGMP + H2O <=> Deoxyguanosine + Orthophosphate (R01968, EC 3.1.3.5). Catalysed by 2',3'-cyclic-nucleotide 2'-phosphodiesterase / 3'-nucleotidase / 5'-nucleotidase: QNH39_22920, QNH39_24425.
  Deoxyguanosine <=> dGMP. ATP + Deoxyguanosine <=> ADP + dGMP (R01967, EC 2.7.1.113). Catalysed by deoxyguanosine kinase: QNH39_00110.
  dGMP <=> dGDP. ATP + dGMP <=> ADP + dGDP (R02090, EC 2.7.4.8). Catalysed by guanylate kinase: gmk, QNH39_03580.
  N6-Succino-2-amino-2'-deoxyadenylate => dZMP. N6-Succino-2-amino-2'-deoxyadenylate <=> dZMP + Fumarate (R12851, EC 4.3.2.2). Catalysed by adenylosuccinate lyase: purB.
  dZMP => dZDP. dZMP + ATP <=> dZDP + ADP (R12852, EC 2.7.4.8). Catalysed by guanylate kinase: gmk, QNH39_03580.
  dZDP => dZTP. dZDP + ATP <=> dZTP + ADP (R12853, EC 2.7.4.6). Catalysed by nucleoside-diphosphate kinase: ndk.
  Deoxyguanosine <=> Guanine. Deoxyguanosine + Orthophosphate <=> Guanine + 2-Deoxy-D-ribose 1-phosphate (R01969, EC 2.4.2.1). Catalysed by purine-nucleoside phosphorylase: QNH39_17850; purine-nucleoside phosphorylase: deoD.
  GTP => Guanosine 3'-diphosphate 5'-triphosphate. ATP + GTP <=> AMP + Guanosine 3'-diphosphate 5'-triphosphate (R00429, EC 2.7.6.5). Catalysed by GTP diphosphokinase / guanosine-3',5'-bis(diphosphate) 3'-diphosphatase: QNH39_19625; GTP pyrophosphokinase: QNH39_11555, QNH39_08075.
  Guanosine 3',5'-bis(diphosphate) <=> GDP. Guanosine 3',5'-bis(diphosphate) + H2O <=> GDP + Diphosphate (R00336, EC 3.1.7.2). Catalysed by GTP diphosphokinase / guanosine-3',5'-bis(diphosphate) 3'-diphosphatase: QNH39_19625.
  ITP => IDP. ITP + H2O <=> IDP + Orthophosphate (R00719, EC 3.6.1.73). Catalysed by inosine/xanthosine triphosphatase: QNH39_20590.
  IDP <=> ITP. ATP + IDP <=> ADP + ITP (R00722, EC 2.7.4.6). Catalysed by nucleoside-diphosphate kinase: ndk.
  ITP => IMP. ITP + H2O <=> IMP + Diphosphate (R00720, EC 3.6.1.66). Catalysed by XTP/dITP diphosphohydrolase: QNH39_19990.
  ADP-ribose => D-Ribose 5-phosphate. ADP-ribose + H2O <=> AMP + D-Ribose 5-phosphate (R01054, EC 3.6.1.13, 3.6.1.-). Catalysed by ADP-ribose diphosphatase: QNH39_17885.
  alpha-D-Ribose 1-phosphate <=> D-Ribose 5-phosphate (R01057, EC 5.4.2.2, 5.4.2.7). Catalysed by phosphoglucomutase: QNH39_07240; phosphopentomutase: deoB (QNH39_17855), QNH39_25085.
  XTP => Xanthosine 5'-phosphate. XTP + H2O <=> Xanthosine 5'-phosphate + Diphosphate (R02720, EC 3.6.1.66). Catalysed by XTP/dITP diphosphohydrolase: QNH39_19990.
  dIDP <=> dITP. ATP + dIDP <=> ADP + dITP (R03530, EC 2.7.4.6). Catalysed by nucleoside-diphosphate kinase: ndk.
  dITP => 2'-Deoxyinosine 5'-phosphate. dITP + H2O <=> 2'-Deoxyinosine 5'-phosphate + Diphosphate (R03531, EC 3.6.1.66). Catalysed by XTP/dITP diphosphohydrolase: QNH39_19990.
  2',3'-Cyclic AMP => 3'-AMP. 2',3'-Cyclic AMP + H2O <=> 3'-AMP (R03537, EC 3.1.4.16). Catalysed by 2',3'-cyclic-nucleotide 2'-phosphodiesterase / 3'-nucleotidase: QNH39_24390, QNH39_24455, QNH39_02100, QNH39_07150; 2',3'-cyclic-nucleotide 2'-phosphodiesterase / 3'-nucleotidase / 5'-nucleotidase: QNH39_22920, QNH39_24425; 2',3'-cyclic-nucleotide 2'-phosphodiesterase: QNH39_09900.
  3'-AMP => Adenosine. 3'-AMP + H2O <=> Adenosine + Orthophosphate (R01562, EC 3.1.3.6). Catalysed by 2',3'-cyclic-nucleotide 2'-phosphodiesterase / 3'-nucleotidase: QNH39_24390, QNH39_24455, QNH39_02100, QNH39_07150; 2',3'-cyclic-nucleotide 2'-phosphodiesterase / 3'-nucleotidase / 5'-nucleotidase: QNH39_22920, QNH39_24425.
  2',3'-Cyclic GMP => Guanosine 3'-phosphate. 2',3'-Cyclic GMP + H2O <=> Guanosine 3'-phosphate (R05135, EC 3.1.4.16). Catalysed by 2',3'-cyclic-nucleotide 2'-phosphodiesterase / 3'-nucleotidase: QNH39_24390, QNH39_24455, QNH39_02100, QNH39_07150; 2',3'-cyclic-nucleotide 2'-phosphodiesterase / 3'-nucleotidase / 5'-nucleotidase: QNH39_22920, QNH39_24425; 2',3'-cyclic-nucleotide 2'-phosphodiesterase: QNH39_09900.
  Guanosine 3'-phosphate => Guanosine. Guanosine 3'-phosphate + H2O <=> Guanosine + Orthophosphate (R02148, EC 3.1.3.6). Catalysed by 2',3'-cyclic-nucleotide 2'-phosphodiesterase / 3'-nucleotidase: QNH39_24390, QNH39_24455, QNH39_02100, QNH39_07150; 2',3'-cyclic-nucleotide 2'-phosphodiesterase / 3'-nucleotidase / 5'-nucleotidase: QNH39_22920, QNH39_24425.
  Sulfate => Adenylyl sulfate. ATP + Sulfate <=> Diphosphate + Adenylyl sulfate (R00529, EC 2.7.7.4). Catalysed by sulfate adenylyltransferase: sat (QNH39_11900), sat (QNH39_14245).
  Adenylyl sulfate => 3'-Phosphoadenylyl sulfate. ATP + Adenylyl sulfate <=> ADP + 3'-Phosphoadenylyl sulfate (R00509, EC 2.7.1.25). Catalysed by adenylylsulfate kinase: cysC (QNH39_11905), cysC (QNH39_14240).

[Modules complete in this genome]
  De novo purine biosynthesis, PRPP + glutamine => IMP (M00048)
  Adenine ribonucleotide biosynthesis, IMP => ADP,ATP (M00049)
  Guanine ribonucleotide biosynthesis, IMP => GDP,GTP (M00050)
  Deoxyribonucleotide biosynthesis, ADP/GDP/CDP/UDP => dATP/dGTP/dCTP/dUTP (M00053)
  PRPP biosynthesis, ribose-5P => PRPP (M00005)
